Oxidative phosphorylation in Nocardioides marinisabuli

Class: Energy metabolism. Proteins placed by automatic annotation (unreviewed entries).

Member: cytochrome-c oxidase (EC 7.1.1.9). Genes: BKA08_002673 (A0A7Y9JRF4)
  4 Fe(II)-[cytochrome c] + O2 + 8 H(+)(in) = 4 Fe(III)-[cytochrome c] + 2 H2O + 4 H(+)(out) [RHEA:11436]
